676739730 targets (part 2 of 3)
Sisymbrium irio, PlantRegMap

Method: promoter scan with the factor's binding motif, no further support

Genes with the motif in their promoter, continued:
676733292, 676733300, 676733352, 676733354, 676733388, 676733390, 676733398, 676733422, 676733426, 676733434, 676733446, 676733470, 676733478, 676733480, 676733482, 676733484, 676733486, 676733514, 676733540, 676733548, 676733554, 676733560, 676733576, 676733578, 676733588,
676733600, 676733602, 676733606, 676733616, 676733640, 676733664, 676733674, 676733678, 676733710, 676733732, 676733764, 676733768, 676733820, 676733838, 676733852, 676733854, 676733860, 676733900, 676733902, 676733950, 676733954, 676733978, 676733990, 676734000, 676734022,
676734066, 676734086, 676734140, 676734166, 676734174, 676734242, 676734274, 676734290, 676734298, 676734328, 676734330, 676734354, 676734364, 676734400, 676734406, 676734460, 676734486, 676734498, 676734526, 676734534, 676734552, 676734570, 676734578, 676734592, 676734602,
676734604, 676734622, 676734636, 676734640, 676734644, 676734676, 676734680, 676734686, 676734702, 676734714, 676734724, 676734726, 676734736, 676734764, 676734784, 676734790, 676734800, 676734806, 676734810, 676734812, 676734830, 676734840, 676734878, 676734888, 676734900,
676734908, 676734910, 676734914, 676734924, 676734930, 676734944, 676734950, 676734958, 676734966, 676734974, 676734976, 676734978, 676734994, 676734996, 676735000, 676735002, 676735006, 676735016, 676735022, 676735026, 676735028, 676735082, 676735094, 676735102, 676735112,
676735118, 676735122, 676735130, 676735138, 676735152, 676735156, 676735158, 676735166, 676735210, 676735246, 676735296, 676735318, 676735322, 676735334, 676735338, 676735346, 676735368, 676735400, 676735404, 676735416, 676735432, 676735446, 676735448, 676735458, 676735470,
676735480, 676735488, 676735490, 676735496, 676735500, 676735502, 676735520, 676735530, 676735532, 676735536, 676735538, 676735542, 676735566, 676735570, 676735576, 676735584, 676735594, 676735604, 676735606, 676735608, 676735632, 676735648, 676735658, 676735660, 676735662,
676735664, 676735666, 676735676, 676735682, 676735684, 676735686, 676735692, 676735694, 676735728, 676735738, 676735740, 676735746, 676735770, 676735788, 676735820, 676735826, 676735828, 676735844, 676735846, 676735854, 676735882, 676735900, 676735904, 676735912, 676735914,
676735920, 676735922, 676735924, 676735928, 676735932, 676735960, 676735992, 676736000, 676736010, 676736012, 676736052, 676736070, 676736072, 676736074, 676736088, 676736148, 676736156, 676736158, 676736162, 676736166, 676736174, 676736192, 676736208, 676736212, 676736242,
676736268, 676736288, 676736328, 676736360, 676736362, 676736370, 676736376, 676736386, 676736404, 676736420, 676736430, 676736436, 676736440, 676736442, 676736460, 676736462, 676736470, 676736482, 676736498, 676736502, 676736522, 676736530, 676736548, 676736570, 676736572,
676736586, 676736600, 676736604, 676736608, 676736622, 676736632, 676736638, 676736642, 676736644, 676736686, 676736710, 676736724, 676736788, 676736800, 676736810, 676736814, 676736818, 676736836, 676736864, 676736866, 676736872, 676736932, 676736934, 676736938, 676736956,
676736982, 676736990, 676737006, 676737008, 676737042, 676737044, 676737062, 676737094, 676737098, 676737100, 676737102, 676737122, 676737126, 676737128, 676737134, 676737174, 676737176, 676737178, 676737200, 676737202, 676737204, 676737240, 676737244, 676737252, 676737270,
676737276, 676737294, 676737320, 676737326, 676737330, 676737334, 676737350, 676737364, 676737376, 676737388, 676737414, 676737416, 676737424, 676737438, 676737448, 676737462, 676737474, 676737494, 676737506, 676737508, 676737538, 676737546, 676737548, 676737552, 676737556,
676737592, 676737594, 676737614, 676737616, 676737640, 676737682, 676737686, 676737692, 676737720, 676737722, 676737734, 676737740, 676737752, 676737754, 676737782, 676737796, 676737798, 676737800, 676737810, 676737830, 676737860, 676737864, 676737882, 676737888, 676737924,
676737928, 676737934, 676737948, 676737956, 676737960, 676737966, 676737970, 676737976, 676737984, 676737998, 676738002, 676738004, 676738008, 676738032, 676738050, 676738060, 676738098, 676738108, 676738118, 676738132, 676738162, 676738218, 676738240, 676738282, 676738284,
676738316, 676738324, 676738330, 676738366, 676738380, 676738388, 676738396, 676738424, 676738434, 676738444, 676738464, 676738484, 676738496, 676738508, 676738530, 676738550, 676738556, 676738650, 676738660, 676738664, 676738696, 676738700, 676738704, 676738728, 676738736,
676738744, 676738764, 676738812, 676738828, 676738840, 676738850, 676738852, 676738880, 676738884, 676738898, 676738902, 676738908, 676738914, 676738932, 676739014, 676739064, 676739078, 676739118, 676739130, 676739148, 676739176, 676739178, 676739188, 676739220, 676739224,
676739250, 676739270, 676739316, 676739358, 676739364, 676739376, 676739390, 676739392, 676739414, 676739424, 676739448, 676739456, 676739458, 676739472, 676739486, 676739492, 676739494, 676739500, 676739520, 676739526, 676739528, 676739540, 676739556, 676739558, 676739570,
676739574, 676739584, 676739614, 676739616, 676739618, 676739624, 676739626, 676739634, 676739648, 676739650, 676739672, 676739678, 676739682, 676739684, 676739702, 676739724, 676739732, 676739740, 676739752, 676739760, 676739766, 676739784, 676739792, 676739798, 676739804,
676739822, 676739834, 676739850, 676739852, 676739854, 676739864, 676739866, 676739870, 676739890, 676739892, 676739936, 676739942, 676739958, 676739962, 676739972, 676740008, 676740018, 676740034, 676740048, 676740054, 676740068, 676740072, 676740074, 676740092, 676740110,
676740122, 676740124, 676740126, 676740136, 676740164, 676740184, 676740188, 676740216, 676740240, 676740256, 676740264, 676740284, 676740300, 676740312, 676740324, 676740326, 676740344, 676740354, 676740356, 676740404, 676740408, 676740418, 676740446, 676740460, 676740476,
676740492, 676740496, 676740498, 676740512, 676740526, 676740534, 676740560, 676740570, 676740574, 676740582, 676740598, 676740600, 676740618, 676740622, 676740634, 676740660, 676740662, 676740670, 676740682, 676740716, 676740728, 676740756, 676740804, 676740806, 676740810,
676740812, 676740816, 676740818, 676740830, 676740834, 676740836, 676740850, 676740872, 676740888, 676740890, 676740904, 676740924, 676740946, 676740956, 676741018, 676741042, 676741052, 676741062, 676741064, 676741088, 676741096, 676741126, 676741136, 676741162, 676741194,
676741196, 676741198, 676741200, 676741216, 676741248, 676741268, 676741298, 676741334, 676741354, 676741362, 676741374, 676741386, 676741400, 676741402, 676741410, 676741414, 676741416, 676741424, 676741428, 676741446, 676741458, 676741502, 676741508, 676741528, 676741530,
676741562, 676741590, 676741640, 676741648, 676741666, 676741684, 676741700, 676741710, 676741756, 676741758, 676741766, 676741784, 676741788, 676741792, 676741848, 676741856, 676741876, 676741878, 676741882, 676741908, 676741910, 676741916, 676741922, 676741940, 676741958,
676741962, 676741970, 676742012, 676742034, 676742040, 676742112, 676742122, 676742132, 676742134, 676742138, 676742162, 676742170, 676742174, 676742208, 676742210, 676742224, 676742228, 676742242, 676742264, 676742266, 676742288, 676742296, 676742300, 676742318, 676742332,
676742342, 676742346, 676742366, 676742372, 676742396, 676742400, 676742402, 676742412, 676742432, 676742444, 676742460, 676742464, 676742466, 676742476, 676742480, 676742482, 676742484, 676742506, 676742508, 676742518, 676742524, 676742532, 676742552, 676742564, 676742596,
676742626, 676742642, 676742652, 676742656, 676742694, 676742696, 676742700, 676742734, 676742736, 676742758, 676742770, 676742776, 676742788, 676742796, 676742806, 676742814, 676742816, 676742824, 676742848, 676742858, 676742860, 676742878, 676742882, 676742884, 676742886,
676742908, 676742910, 676742912, 676742926, 676742932, 676742934, 676742938, 676742948, 676742958, 676742964, 676742986, 676742988, 676742996, 676743002, 676743004, 676743006, 676743022, 676743034, 676743040, 676743056, 676743058, 676743068, 676743074, 676743084, 676743086,
676743096, 676743126, 676743152, 676743168, 676743180, 676743192, 676743204, 676743206, 676743212, 676743222, 676743234, 676743236, 676743256, 676743258, 676743260, 676743266, 676743268, 676743308, 676743342, 676743344, 676743354, 676743356, 676743378, 676743380, 676743414,
676743434, 676743438, 676743468, 676743482, 676743486, 676743498, 676743508, 676743532, 676743540, 676743556, 676743562, 676743564, 676743568, 676743572, 676743594, 676743596, 676743612, 676743626, 676743628, 676743638, 676743656, 676743688, 676743716, 676743752, 676743778,
676743786, 676743788, 676743798, 676743814, 676743846, 676743856, 676743870, 676743876, 676743878, 676743880, 676743884, 676743890, 676743906, 676743920, 676743940, 676743944, 676743946, 676743964, 676743974, 676743976, 676743994, 676744006, 676744020, 676744032, 676744042,
676744088, 676744092, 676744106, 676744110, 676744158, 676744168, 676744184, 676744188, 676744196, 676744226, 676744232, 676744252, 676744254, 676744284, 676744286, 676744288, 676744318, 676744348, 676744372, 676744380, 676744444, 676744458, 676744506, 676744526, 676744528,
676744550, 676744552, 676744572, 676744584, 676744594, 676744614, 676744630, 676744632, 676744642, 676744644, 676744654, 676744670, 676744672, 676744688, 676744696, 676744704, 676744716, 676744722, 676744788, 676744814, 676744838, 676744840, 676744842, 676744852, 676744862,
676744866, 676744874, 676744876, 676744890, 676744896, 676744898, 676744906, 676744956, 676744966, 676744980, 676744994, 676745028, 676745030, 676745032, 676745042, 676745048, 676745050, 676745080, 676745096, 676745098, 676745100, 676745110, 676745114, 676745124, 676745178,
676745190, 676745202, 676745232, 676745234, 676745260, 676745274, 676745292, 676745308, 676745320, 676745350, 676745382, 676745388, 676745412, 676745418, 676745428, 676745430, 676745438, 676745500, 676745504, 676745572, 676745574, 676745578, 676745590, 676745608, 676745624,
676745626, 676745640, 676745656, 676745662, 676745686, 676745692, 676745694, 676745696, 676745712, 676745714, 676745728, 676745758, 676745794, 676745808, 676745810, 676745812, 676745820, 676745850, 676745864, 676745868, 676745876, 676745880, 676745912, 676745926, 676745930,
676745934, 676745936, 676745952, 676746008, 676746030, 676746052, 676746056, 676746062, 676746070, 676746094, 676746096, 676746108, 676746118, 676746132, 676746134, 676746142, 676746150, 676746164, 676746180, 676746182, 676746190, 676746222, 676746318, 676746340, 676746414,
676746422, 676746432, 676746470, 676746508, 676746510, 676746538, 676746542, 676746568, 676746570, 676746596, 676746606, 676746608, 676746616, 676746656, 676746668, 676746690, 676746696, 676746704, 676746718, 676746744, 676746748, 676746756, 676746758, 676746764, 676746770,
676746778, 676746786, 676746804, 676746828, 676746832, 676746844, 676746866, 676746896, 676746898, 676746950, 676746952, 676746970, 676746996, 676746998, 676747008, 676747016, 676747044, 676747060, 676747062, 676747070, 676747076, 676747100, 676747102, 676747118, 676747134,
676747136, 676747164, 676747204, 676747210, 676747224, 676747256, 676747262, 676747268, 676747270, 676747324, 676747346, 676747378, 676747390, 676747426, 676747432, 676747456, 676747464, 676747476, 676747488, 676747494, 676747498, 676747500, 676747502, 676747504, 676747516,
676747526, 676747542, 676747554, 676747566, 676747580, 676747582, 676747584, 676747598, 676747606, 676747632, 676747652, 676747658, 676747674, 676747724, 676747728, 676747732, 676747748, 676747758, 676747770, 676747832, 676747842, 676747862, 676747904, 676747940, 676747942,
676747950, 676747954, 676747968, 676747982, 676748022, 676748098, 676748112, 676748116, 676748126, 676748134, 676748140, 676748144, 676748160, 676748168, 676748178, 676748184, 676748190, 676748216, 676748220, 676748242, 676748244, 676748248, 676748254, 676748258, 676748262,
676748270, 676748300, 676748346, 676748376, 676748386, 676748400, 676748416, 676748420, 676748424, 676748426, 676748428, 676748450, 676748468, 676748470, 676748480, 676748508, 676748514, 676748528, 676748530, 676748532, 676748534, 676748536, 676748540, 676748548, 676748556,
676748564, 676748580, 676748588, 676748600, 676748610, 676748638, 676748680, 676748754, 676748774, 676748782, 676748806, 676748822, 676748852, 676748856, 676748862, 676748872, 676748890, 676748892, 676748904, 676748912, 676748914, 676748936, 676748940, 676748948, 676748960,
676748964, 676748980, 676748982, 676749006, 676749016, 676749056, 676749070, 676749118, 676749122, 676749128, 676749134, 676749138, 676749146, 676749178, 676749196, 676749206, 676749226, 676749232, 676749238, 676749248, 676749270, 676749278, 676749288, 676749306, 676749308,
676749326, 676749384, 676749392, 676749400, 676749410, 676749438, 676749440, 676749444, 676749452, 676749454, 676749478, 676749488, 676749502, 676749536, 676749538, 676749548, 676749550, 676749552, 676749562, 676749564, 676749566, 676749606, 676749616, 676749618, 676749620,
676749630, 676749644, 676749658, 676749662, 676749666, 676749672, 676749698, 676749724, 676749746, 676749748, 676749764, 676749766, 676749768, 676749796, 676749818, 676749820, 676749828, 676749840, 676749862, 676749884, 676749890, 676749892, 676749914, 676749918, 676749934,
676749946, 676749970, 676749984, 676749988, 676749992, 676750006, 676750010, 676750030, 676750044, 676750046, 676750094, 676750110, 676750112, 676750136, 676750162, 676750166, 676750170, 676750188, 676750210, 676750236, 676750254, 676750260, 676750262, 676750274, 676750282,
676750298, 676750310, 676750326, 676750328, 676750330, 676750338, 676750370, 676750384, 676750426, 676750434, 676750460, 676750468, 676750470, 676750486, 676750524, 676750526, 676750564, 676750586, 676750610, 676750624, 676750634, 676750676, 676750690, 676750696, 676750704,
676750706, 676750798, 676750810, 676750814, 676750900, 676750940, 676750952, 676750956, 676750964, 676750974, 676750998, 676751002, 676751014, 676751034, 676751060, 676751088, 676751090, 676751104, 676751106, 676751112, 676751114, 676751130, 676751132, 676751134, 676751152,
676751168, 676751170, 676751202, 676751206, 676751216, 676751230, 676751234, 676751238, 676751246, 676751258, 676751264, 676751276, 676751286, 676751288, 676751296, 676751304, 676751306, 676751312, 676751314, 676751328, 676751346, 676751350, 676751380, 676751394, 676751402,
676751406, 676751416, 676751430, 676751464, 676751466, 676751492, 676751498, 676751504, 676751510, 676751516, 676751530, 676751556, 676751562, 676751568, 676751570, 676751574, 676751576, 676751606, 676751618, 676751624, 676751632, 676751652, 676751658, 676751660, 676751668,
676751672, 676751698, 676751702, 676751716, 676751720, 676751744, 676751748, 676751754, 676751770, 676751776, 676751792, 676751812, 676751834, 676751840, 676751842, 676751854, 676751862, 676751884, 676751892, 676751898, 676751922, 676751928, 676751938, 676751954, 676751966,
676751986, 676751994, 676751998, 676752008, 676752010, 676752012, 676752018, 676752028, 676752032, 676752042, 676752044, 676752046, 676752048, 676752058, 676752070, 676752082, 676752086, 676752096, 676752108, 676752110, 676752112, 676752132, 676752140, 676752148, 676752160,
676752192, 676752200, 676752204, 676752206, 676752246, 676752268, 676752270, 676752280, 676752284, 676752288, 676752316, 676752322, 676752326, 676752342, 676752344, 676752346, 676752352, 676752366, 676752370, 676752376, 676752382, 676752386, 676752388, 676752406, 676752418,
676752440, 676752452, 676752456, 676752484, 676752514, 676752516, 676752542, 676752564, 676752576, 676752580, 676752646, 676752662, 676752664, 676752666, 676752672, 676752674, 676752680, 676752686, 676752688, 676752694, 676752698, 676752704, 676752706, 676752724, 676752736,
676752738, 676752742, 676752748, 676752760, 676752768, 676752780, 676752804, 676752820, 676752830, 676752844, 676752860, 676752870, 676752872, 676752876, 676752894, 676752904, 676752914, 676752922, 676752930, 676752934, 676752956, 676752994, 676753044, 676753060, 676753086,
676753096, 676753100, 676753102, 676753128, 676753142, 676753144, 676753166, 676753208, 676753216, 676753294, 676753306, 676753326, 676753352, 676753368, 676753380, 676753398, 676753418, 676753422, 676753428, 676753454, 676753474, 676753478, 676753492, 676753500, 676753524,
676753532, 676753536, 676753538, 676753542, 676753556, 676753562, 676753624, 676753626, 676753658, 676753672, 676753678, 676753682, 676753686, 676753688, 676753690, 676753702, 676753722, 676753724, 676753726, 676753730, 676753738, 676753746, 676753748, 676753752, 676753756,
676753788, 676753800, 676753804, 676753820, 676753852, 676753854, 676753856, 676753868, 676753896, 676753968, 676754000, 676754004, 676754014, 676754026, 676754028, 676754036, 676754050, 676754054, 676754056, 676754076, 676754078, 676754082, 676754084, 676754090, 676754114,
676754150, 676754172, 676754174, 676754224, 676754226, 676754228, 676754252, 676754254, 676754262, 676754264, 676754266, 676754284, 676754288, 676754330, 676754332, 676754350, 676754364, 676754378, 676754386, 676754412, 676754430, 676754442, 676754458, 676754476, 676754482,
676754484, 676754556, 676754562, 676754576, 676754592, 676754604, 676754628, 676754638, 676754664, 676754682, 676754690, 676754694, 676754710, 676754724, 676754764, 676754770, 676754810, 676754832, 676754846, 676754848, 676754852, 676754874, 676754880, 676754882, 676754898,
676754900, 676754908, 676754914, 676754926, 676754974, 676754994, 676755004, 676755020, 676755024, 676755026, 676755040, 676755048, 676755058, 676755126, 676755134, 676755234, 676755236, 676755246, 676755256, 676755260, 676755262, 676755264, 676755290, 676755296, 676755298,
676755332, 676755342, 676755358, 676755360, 676755362, 676755374, 676755380, 676755400, 676755404, 676755406, 676755436, 676755438, 676755446, 676755452, 676755456, 676755458, 676755488, 676755490, 676755526, 676755548, 676755558, 676755560, 676755572, 676755588, 676755594,
676755624, 676755678, 676755682, 676755694, 676755702, 676755706, 676755738, 676755750, 676755756, 676755760, 676755780, 676755782, 676755786, 676755798, 676755800, 676755836, 676755840, 676755842, 676755878, 676755892, 676755912, 676755928, 676755970, 676755976, 676755994,
676756028, 676756042, 676756044, 676756068, 676756082, 676756108, 676756120, 676756130, 676756144, 676756152, 676756170, 676756186, 676756214, 676756222, 676756224, 676756230, 676756234, 676756240, 676756262, 676756284, 676756288, 676756294, 676756312, 676756378, 676756386,
676756390, 676756394, 676756396, 676756420, 676756432, 676756436, 676756438, 676756440, 676756468, 676756506, 676756512, 676756522, 676756528, 676756540, 676756544, 676756546, 676756552, 676756586, 676756590, 676756630, 676756632, 676756674, 676756688, 676756730, 676756736,
676756740, 676756766, 676756776, 676756780, 676756784, 676756810, 676756826, 676756842, 676756870, 676756894, 676756904, 676756940, 676756948, 676756970, 676756980, 676756988, 676757006, 676757052, 676757064, 676757066, 676757076, 676757082, 676757088, 676757110, 676757116,
676757118, 676757132, 676757144, 676757150, 676757184, 676757192, 676757212, 676757228, 676757280, 676757296, 676757310, 676757312, 676757320, 676757326, 676757332, 676757348, 676757360, 676757386, 676757392, 676757418, 676757430, 676757434, 676757476, 676757478, 676757492,
676757496, 676757498, 676757500, 676757502, 676757526, 676757530, 676757552, 676757578, 676757590, 676757602, 676757612, 676757636, 676757670, 676757740, 676757778, 676757788, 676757800, 676757808, 676757810, 676757812, 676757822, 676757854, 676757934, 676758002, 676758016,
676758022, 676758030, 676758086, 676758100, 676758106, 676758120, 676758122, 676758124, 676758148, 676758152, 676758162, 676758188, 676758190, 676758194, 676758216, 676758220, 676758224, 676758234, 676758252, 676758296, 676758308, 676758318, 676758334, 676758348, 676758354,
676758358, 676758366, 676758374, 676758388, 676758394, 676758436, 676758446, 676758458, 676758480, 676758488, 676758502, 676758512, 676758582, 676758650, 676758668, 676758678, 676758684, 676758688, 676758696, 676758702, 676758708, 676758724, 676758738, 676758744, 676758752,
676758758, 676758776, 676758834, 676758852, 676758862, 676758894, 676758900, 676758916, 676758924, 676758928, 676758932, 676758936, 676758950, 676758970, 676759010, 676759020, 676759026, 676759046, 676759050, 676759060, 676759070, 676759112, 676759114, 676759138, 676759162,
676759168, 676759172, 676759182, 676759186, 676759188, 676759196, 676759202, 676759204, 676759214, 676759222, 676759230, 676759272, 676759280, 676759300, 676759302, 676759322, 676759324, 676759344, 676759360, 676759370, 676759376, 676759388, 676759418, 676759420, 676759434,
676759452, 676759454, 676759458, 676759468, 676759472, 676759476, 676759484, 676759500, 676759506, 676759508, 676759518, 676759530, 676759552, 676759554, 676759556, 676759558, 676759564, 676759570, 676759572, 676759576, 676759582, 676759592, 676759596, 676759602, 676759606,
676759616, 676759618, 676759620, 676759628, 676759634, 676759638, 676759640, 676759658, 676759662, 676759666, 676759670, 676759682, 676759684, 676759696, 676759704, 676759710, 676759712, 676759722, 676759724, 676759728, 676759730, 676759756, 676759784, 676759788, 676759790,
676759792, 676759798, 676759806, 676759816, 676759852, 676759868, 676759870, 676759928, 676759932, 676759942, 676759956, 676759966, 676759968, 676759970, 676759980, 676759982, 676760010, 676760012, 676760014, 676760026, 676760028, 676760034, 676760126, 676760136, 676760168,
676760188, 676760192, 676760206, 676760258, 676760264, 676760268, 676760294, 676760336, 676760340, 676760356, 676760370, 676760400, 676760406, 676760426, 676760428, 676760436, 676760458, 676760526, 676760552, 676760576, 676760586, 676760590, 676760620, 676760626, 676760628,
676760630, 676760648, 676760654, 676760666, 676760674, 676760680, 676760688, 676760702, 676760704, 676760712, 676760714, 676760720, 676760722, 676760726, 676760734, 676760746, 676760752, 676760754, 676760762, 676760774, 676760782, 676760784, 676760798, 676760802, 676760810,
676760812, 676760830, 676760840, 676760842, 676760856, 676760858, 676760860, 676760864, 676760876, 676760884, 676760896, 676760898, 676760904, 676760912, 676760916, 676760964, 676761022, 676761042, 676761054, 676761060, 676761062, 676761086, 676761112, 676761128, 676761136,
676761152, 676761170, 676761180, 676761182, 676761194, 676761196, 676761200, 676761202, 676761210, 676761236, 676761238, 676761270, 676761274, 676761312, 676761316, 676761322, 676761328, 676761330, 676761346, 676761348, 676761352, 676761370, 676761376, 676761418, 676761430,
676761436, 676761438, 676761456, 676761462, 676761466, 676761468, 676761480, 676761484, 676761492, 676761518, 676761530, 676761532, 676761546, 676761550, 676761552, 676761574, 676761582, 676761596, 676761598, 676761650, 676761676, 676761732, 676761734, 676761754, 676761770,
676761782, 676761784, 676761806, 676761816, 676761822, 676761840, 676761848, 676761874, 676761876, 676761888, 676761892, 676761906, 676761908, 676761918, 676761926, 676761930, 676761934, 676761938, 676761944, 676761992, 676762026, 676762050, 676762076, 676762096, 676762104
